Organism: Erigeron canadensis
Source: MapMan bin assignment (PLAZA 5.0)

Genes assigned to this bin (2):
- ECA236G3585
- ECA248G2952

MapMan bin: Protein biosynthesis > translation elongation > eEF2 mRNA-translocation factor activity > mRNA-translocation factor (eEF2)
Identifier: 17.5.2.1
Parent bin: Protein biosynthesis > translation elongation > eEF2 mRNA-translocation factor activity
